Flagellar assembly - Olleya sp. Bg11-27
KEGG pathway oll02040
Organism: Olleya sp. Bg11-27 (Prokaryotes > Bacteria > Bacteroidota > Olleya)
Derived from the reference map by orthology, which does not show that the pathway is active here.
Class: Cellular Processes > Cell motility

Genes:
CW732_00450: RNA polymerase subunit sigma [K03086]
CW732_06005: RNA polymerase subunit sigma [K03086]
rpoN (CW732_05445): RNA polymerase sigma-54 factor [K03092]
